AGORA2 Clostridium cadaveris AGR2141: Aminosugar metabolism
Organism: Clostridium cadaveris AGR2141
14 reactions and 20 genes.

- N,N-diacetylchitobiose + H2O <=> 2 N-acetyl-D-glucosamine in the cytosol. Hexosaminidase (EC 3.2.1.52), encoded by g.208696.CDS.2439 or g.208696.CDS.1940 or g.208696.CDS.1575 or g.208696.CDS.1201 or g.208696.CDS.2544.
- CDPglucose => CDP-4-dehydro-6-deoxy-D-glucose + H2O in the cytosol. CDPglucose 4,6-hydro-lyase (EC 4.2.1.45), encoded by g.208696.CDS.658.
- N-acetyl-D-glucosamine 6-phosphate(2-) <=> N-Acetyl-D-glucosamine 1-phosphate in the cytosol. Phosphoacetylglucosamine Mutase (EC 5.4.2.3), encoded by g.208696.CDS.601.
- N-Acetyl-D-glucosamine 1-phosphate + H+ + UTP => Diphosphate + UDP-N-acetyl-alpha-D-glucosamine(2-) in the cytosol. UDP-N-Acetylglucosamine Diphosphorylase (EC 2.7.7.23), encoded by ((g.208696.CDS.2032 or g.208696.CDS.1056) and (g.208696.CDS.2032 or g.208696.CDS.1056)) or g.208696.CDS.3072.
- UDP-N-acetyl-alpha-D-glucosamine(2-) <=> UDP-N-acetyl-D-mannosamine in the cytosol. UDP-N-acetylglucosamine 2-epimerase (EC 5.1.3.14), encoded by g.208696.CDS.1767.
- UDP-N-acetyl-D-mannosamine + Undecaprenyl diphospho N-acetyl-glucosamine <=> N-Acetyl-beta-D-mannosaminyl-1,4-N-acetyl-D- glucosaminyldiphosphoundecaprenol + H+ + UDP in the cytosol. beta-1,4-N-acetylmannosaminyltransferase (EC 2.4.1.187), encoded by g.208696.CDS.1540.
- H2O + UDP-N-acetyl-alpha-D-glucosamine(2-) <=> N-acetyl-D-mannosamine + H+ + UDP in the cytosol. UDP-N-acetyl-D-glucosamine 2-epimerase (Hydrolysis) (EC 3.2.1.183, 5.1.3.14, 5.1.3.7), encoded by g.208696.CDS.1767.
- N-acetyl-D-mannosamine + ATP => N-acetyl-D-mannosamine 6-phosphate(2-) + ADP + H+ in the cytosol. N-Acetyl-D-Mannosamine Kinase (EC 2.7.1.60), encoded by g.208696.CDS.422.
- N-acetyl-D-mannosamine 6-phosphate(2-) <=> N-acetyl-D-glucosamine 6-phosphate(2-) in the cytosol. N-acetylmannosamine 6-phosphate epimerase (EC 5.1.3.9), encoded by g.208696.CDS.72.
- N-acetyl-D-glucosamine 6-phosphate(2-) + H2O => Acetate + D-Glucosamine 6-phosphate in the cytosol. N-Acetylglucosamine-6-Phosphate Deacetylase (EC 3.5.1.25), encoded by g.208696.CDS.1471.
- D-Glucosamine 6-phosphate + H2O => D-Fructose 6-phosphate + Ammonium in the cytosol. Glucosamine-6-Phosphate Deaminase (EC 3.5.99.6), encoded by g.208696.CDS.3198.
- D-Fructose 6-phosphate + L-glutamine => D-Glucosamine 6-phosphate + L-glutamate in the cytosol. Glutamine-Fructose-6-Phosphate Transaminase (EC 2.6.1.16), encoded by g.208696.CDS.26.
- UDP-N-acetyl-alpha-D-glucosamine(2-) <=> UDP-N-acetyl-D-galactosamine(2-) in the cytosol. UDP-N-Acetylglucosamine 4-Epimerase (EC 5.1.3.7), encoded by g.208696.CDS.2755.
- Phosphoenolpyruvate + UDP-N-acetyl-alpha-D-glucosamine(2-) <=> phosphate + UDP-N-acetyl-3-O-(1-carboxyvinyl)-D-glucosamine in the cytosol. UDP-N-acetylglucosamine 1-carboxyvinyltransferase (EC 2.5.1.7), encoded by g.208696.CDS.1048 or g.208696.CDS.2687.

Genes: g.208696.CDS.601, g.208696.CDS.1471, g.208696.CDS.2439, g.208696.CDS.1940, g.208696.CDS.1575, g.208696.CDS.1201, g.208696.CDS.2544, g.208696.CDS.72, g.208696.CDS.422, g.208696.CDS.658, g.208696.CDS.3198, g.208696.CDS.26, g.208696.CDS.1540, g.208696.CDS.1767, g.208696.CDS.2755, g.208696.CDS.1048, g.208696.CDS.2687, g.208696.CDS.2032, g.208696.CDS.1056, g.208696.CDS.3072